Transport in Hymenobacter daecheongensis DSM 21074
Subsystem of EMBL GEMs Hymenobacter daecheongensis DSM 21074, a genome-scale metabolic model of Hymenobacter daecheongensis DSM 21074. It holds 43 reactions and 14 genes.
The model file names no subsystems; reactions are grouped by the subsystem or pathway that their identifiers have in BiGG, VMH, KEGG or MetaCyc, so a group may be only a fragment of its pathway.

1. 2 Phosphoglycolate transport inout via proton symport
   H+ [extracellular space] + 2-Phosphoglycolate [extracellular space] ⇌ 2-Phosphoglycolate [cytosol] + H+ [cytosol]

2. Acetoin transport via ABC system
   ATP [cytosol] + H2O [cytosol] + R Acetoin [extracellular space] → ADP [cytosol] + H+ [cytosol] + Phosphate [cytosol] + R Acetoin [cytosol]

3. Adenosine transport in via proton symport
   Adenosine [extracellular space] + H+ [extracellular space] → Adenosine [cytosol] + H+ [cytosol]
   Genes: WP_073112661.1

4. L aspartate reversible transport via proton symport
   L-Aspartate [extracellular space] + H+ [extracellular space] ⇌ L-Aspartate [cytosol] + H+ [cytosol]
   Genes: WP_073112197.1

5. Calcium efflux  via ABC system, EC 3.6.3, 3.6.3.8
   ATP [cytosol] + Calcium [cytosol] + H2O [cytosol] → ADP [cytosol] + H+ [cytosol] + Phosphate [cytosol] + Calcium [extracellular space]
   Genes: WP_073109671.1

6. Cadmium transport out via ABC system, EC 3.6.3.46
   ATP [cytosol] + Cadmium [cytosol] + H2O [cytosol] → ADP [cytosol] + H+ [cytosol] + Phosphate [cytosol] + Cadmium [extracellular space]
   Genes: WP_084539184.1

7. Cadminum transport out via antiport
   Cadmium [cytosol] + H+ [extracellular space] + Potassium [extracellular space] → H+ [cytosol] + Potassium [cytosol] + Cadmium [extracellular space]
   Genes: WP_073112513.1

8. Citrate transport in via Ni complex
   Citrate [extracellular space] + H+ [extracellular space] + Nickel [extracellular space] → Citrate [cytosol] + H+ [cytosol] + Nickel [cytosol]

9. Cobalt (Co+2) transport via diffusion (extracellular to cytoplasm)
   Co2+ [cytosol] ⇌ Co2+ [extracellular space]
   Genes: WP_084538866.1

10. Copper export via ATPase, EC 3.6.3.4
   ATP [cytosol] + Cu2+ [cytosol] + H2O [cytosol] → ADP [cytosol] + H+ [cytosol] + Phosphate [cytosol] + Cu2+ [extracellular space]
   Genes: WP_073108718.1

11. Cytidine transport in via proton symport
   Cytidine [extracellular space] + H+ [extracellular space] → Cytidine [cytosol] + H+ [cytosol]
   Genes: WP_073112661.1

12. Diacetyl transport out via proton antiport
   H+ [extracellular space] + Diacetyl [cytosol] → H+ [cytosol] + Diacetyl [extracellular space]

13. Iron (II) transport via ABC system
   ATP [cytosol] + H2O [cytosol] + Fe2+ [extracellular space] → ADP [cytosol] + Fe2+ [cytosol] + H+ [cytosol] + Phosphate [cytosol]
   Genes: WP_084538716.1

14. D-fructose transport in via proton symport (periplasm)
   D-Fructose [periplasm] + H+ [periplasm] → D-Fructose [cytosol] + H+ [cytosol]

15. Fumarate reversible transport via symport
   Fumarate [extracellular space] + H+ [extracellular space] ⇌ Fumarate [cytosol] + H+ [cytosol]
   Genes: WP_073109901.1

16. D galactose transport in via proton symport
   D-Galactose [extracellular space] + H+ [extracellular space] → D-Galactose [cytosol] + H+ [cytosol]
   Genes: WP_073108850.1

17. Glucan transport via ATP transporter
   ATP [cytosol] + H2O [cytosol] + Beta-1,3/1,4-glucan (Barley, n=6, Glc beta1->3,4 Glc) [extracellular space] → ADP [cytosol] + H+ [cytosol] + Phosphate [cytosol] + Beta-1,3/1,4-glucan (Barley, n=6, Glc beta1->3,4 Glc) [cytosol]

18. Glucan transport via ATP transporter
   ATP [cytosol] + H2O [cytosol] + Beta-1,3/1,4-glucan (Barley, n=4, Glc beta1->3,4 Glc) [extracellular space] → ADP [cytosol] + H+ [cytosol] + Phosphate [cytosol] + Beta-1,3/1,4-glucan (Barley, n=4, Glc beta1->3,4 Glc) [cytosol]

19. L glutamate transport via proton symport  reversible
   L-Glutamate [extracellular space] + H+ [extracellular space] ⇌ L-Glutamate [cytosol] + H+ [cytosol]
   Genes: WP_073112197.1

20. Na+/glutamate symport
   L-Glutamate [extracellular space] + Sodium [extracellular space] → L-Glutamate [cytosol] + Sodium [cytosol]
   Genes: WP_073112197.1

21. Glycine betaine transport via proton symport, reversible
   Glycine betaine [extracellular space] + H+ [extracellular space] ⇌ Glycine betaine [cytosol] + H+ [cytosol]

22. Hexadecanoate transport via proton symport
   H+ [periplasm] + Hexadecanoate (n-C16:0) [periplasm] → H+ [cytosol] + Hexadecanoate (n-C16:0) [cytosol]
   Genes: WP_084538800.1

23. Inosine transport in via proton symport
   H+ [extracellular space] + Inosine [extracellular space] → H+ [cytosol] + Inosine [cytosol]
   Genes: WP_073112661.1

24. Lactose transport via PEP:Pyr PTS
   Phosphoenolpyruvate [cytosol] + Lactose [extracellular space] → Pyruvate [cytosol] + Lactose-6-phosphate [cytosol]

25. L-leucine transport via ABC system
   ATP [cytosol] + H2O [cytosol] + L-Leucine [extracellular space] → ADP [cytosol] + H+ [cytosol] + L-Leucine [cytosol] + Phosphate [cytosol]

26. Laminoribiose transport via ABC-transporter
   ATP [cytosol] + H2O [cytosol] + Laminaribiose [extracellular space] → ADP [cytosol] + H+ [cytosol] + Phosphate [cytosol] + Laminaribiose [cytosol]

27. L malate reversible transport via proton symport
   H+ [extracellular space] + L-Malate [extracellular space] ⇌ H+ [cytosol] + L-Malate [cytosol]
   Genes: WP_073109901.1

28. MALTHPabc
   ATP [cytosol] + H2O [cytosol] + Maltoheptaose [extracellular space] → ADP [cytosol] + H+ [cytosol] + Maltoheptaose [cytosol] + Phosphate [cytosol]

29. Maltohexaose transport via ABC system
   ATP [cytosol] + H2O [cytosol] + Maltohexaose [extracellular space] → ADP [cytosol] + H+ [cytosol] + Maltohexaose [cytosol] + Phosphate [cytosol]

30. Magnesium transport in/out via permease (no H+)
   Magnesium [extracellular space] → Magnesium [cytosol]
   Genes: WP_073105164.1 or WP_084538866.1

31. Manganese transport in via proton symport
   H+ [extracellular space] + Mn2+ [extracellular space] → H+ [cytosol] + Mn2+ [cytosol]
   Genes: WP_073112089.1

32. Octadecanoate transport via proton symport
   H+ [periplasm] + Octadecanoate (n-C18:0) [periplasm] → H+ [cytosol] + Octadecanoate (n-C18:0) [cytosol]

33. Octadecenoate transport via proton symport
   H+ [periplasm] + Octadecenoate (n-C18:1) [periplasm] → H+ [cytosol] + Octadecenoate (n-C18:1) [cytosol]

34. PACt2r
   H+ [extracellular space] + Phenylacetic acid [extracellular space] ⇌ H+ [cytosol] + Phenylacetic acid [cytosol]

35. Pdima translocase
   Phthiocerol dimycocerosate A (Mtb) [cytosol] → Phthiocerol dimycocerosate A (Mtb) [extracellular space]

36. L phenylalanine reversible transport via proton symport
   H+ [extracellular space] + L-Phenylalanine [extracellular space] ⇌ H+ [cytosol] + L-Phenylalanine [cytosol]

37. Sulfate transport in via proton symport
   H+ [extracellular space] + Sulfate [extracellular space] → H+ [cytosol] + Sulfate [cytosol]
   Genes: WP_073104944.1

38. Spermidine transport via ABC system, EC 3.6.3.31
   ATP [cytosol] + H2O [cytosol] + Spermidine [extracellular space] → ADP [cytosol] + H+ [cytosol] + Phosphate [cytosol] + Spermidine [cytosol]

39. Sulfur diffusion
   Sulfur [extracellular space] ⇌ Sulfur [cytosol]
   Genes: none (spontaneous)

40. Thymidine transport in via proton symport
   H+ [extracellular space] + Thymidine [extracellular space] → H+ [cytosol] + Thymidine [cytosol]
   Genes: WP_073112661.1

41. L tryptophan reversible transport via proton symport
   H+ [extracellular space] + L-Tryptophan [extracellular space] ⇌ H+ [cytosol] + L-Tryptophan [cytosol]

42. Citrate transport in via Zn complex
   Citrate [extracellular space] + H+ [extracellular space] + Zinc [extracellular space] → Citrate [cytosol] + H+ [cytosol] + Zinc [cytosol]

43. Zinc transport out via antiport
   Zinc [cytosol] + H+ [extracellular space] + Potassium [extracellular space] → H+ [cytosol] + Potassium [cytosol] + Zinc [extracellular space]
   Genes: WP_073112513.1

Genes: WP_073112661.1, WP_073112197.1, WP_073109671.1, WP_084539184.1, WP_073112513.1, WP_084538866.1, WP_073108718.1, WP_084538716.1, WP_073109901.1, WP_073108850.1, WP_084538800.1, WP_073105164.1, WP_073112089.1, WP_073104944.1